2598458.3 (emmamglass/ProbioticsAndWomensHealth): Phenylalanine metabolism
Organism: Cohnella cholangitidis
18 reactions and 35 genes.
The model file names no subsystems; reactions are grouped by the subsystem or pathway that their identifiers have in BiGG, VMH, KEGG or MetaCyc, so a group may be only a fragment of its pathway.
Gene identifiers with a prefix, such as palb:EJC50_23605, appear to be sequence matches in KEGG and can belong to other species.

1. Caffeoyl-CoA O-methyltransferase, EC 2.1.1.104
   Caffeoyl-CoA + S-Adenosyl-L-methionine ⇌ Feruloyl-CoA + S-Adenosyl-homocysteine + H+  (cytosol)
   Genes: palb:EJC50_23605

2. Phenylalanine Transaminase, EC 2.6.1.1, 2.6.1.5, 2.6.1.57
   Phenylpyruvate + L-Glutamate ⇌ L-Phenylalanine + 2-Oxoglutarate  (cytosol)
   Genes: cohn:KCTCHS21_31500 or blr:BRLA_c019660 or mdv:C5Q96_00430 or cohn:KCTCHS21_26110 or tphg:FUT81_09625

3. L-Phenylalanine:oxygen 2-oxidoreductase (decarboxylating), EC 1.11.1.21, 1.11.1.7, 1.13.12.9
   O2 + L-Phenylalanine → 2-Phenylacetamide + H2O + CO2  (cytosol)

4. 2-phenylacetamide amidohydrolase, EC 3.5.1.4
   2-Phenylacetamide + H2O + H+ ⇌ PACT + NH3  (cytosol)
   Genes: paeq:R50912_07745 or pjd:Pjdr2_0528 or pbd:PBOR_08505 or vei:Veis_0353 or fbt:D770_25305 or lagg:B0E33_10030 or paej:H70737_07045

5. Phenylacetate-Coa Ligase, EC 6.2.1.30
   ATP + CoA + PACT → PPi + AMP + 2 H+ + Phenylacetyl-CoA  (cytosol)
   Genes: dwd:DSCW_47150 or dalk:DSCA_28400 or hau:Haur_0374 or asl:Aeqsu_1191 or coh:EAV92_22110

6. Phenylacetyl-Coa:Oxygen Oxidoreductase (1,2-Epoxidizing), EC 1.14.13.149
   Phenylacetyl-CoA + NADPH + O2 + H+ → 2-(1,2-Epoxy-1,2-dihydrophenyl)acetyl-CoA + H2O + NADP  (cytosol)
   Genes: cei:CEPID_12205 or hoe:IMCC20628_01257

7. phenylacetyl-CoA:quinone oxidoreductase, EC 1.17.5.1
   2 Chinone + H2O + Phenylacetyl-CoA ⇌ Phenylglyoxylyl-CoA + 2 Quinol  (cytosol)
   Genes: aza:AZKH_2905

8. phenylglyoxylyl-CoA hydrolase, EC 3.1.2.25
   H2O + Phenylglyoxylyl-CoA → Benzoylformate + CoA + H+  (cytosol)
   Genes: aza:AZKH_2905

9. Acetaldehyde Dehydrogenase (Acetylating), EC 1.2.1.10
   NAD + CoA + Acetaldehyde ⇌ NADH + Acetyl-CoA + H+  (cytosol)
   Genes: pms:KNP414_01428 or coh:EAV92_05515

10. Succinyl-CoA:acetyl-CoA C-acyltransferase, EC 2.3.1.-, 2.3.1.16, 2.3.1.174
   Acetyl-CoA + Succinyl-CoA ⇌ 3-Oxoadipyl-CoA + CoA  (cytosol)
   Genes: palb:EJC50_07065

11. 3-Hydroxyadipyl-Coa Dehydrogenase, EC 1.1.1.157, 1.1.1.35
   NAD + (3S)-3-Hydroxyadipyl-CoA ⇌ NADH + H+ + 3-Oxoadipyl-CoA  (cytosol)
   Genes: cohn:KCTCHS21_26470

12. N-Benzoylglycine amidohydrolase, EC 3.5.1.32
   Hippurate + H2O ⇌ Glycine + Benzoate  (cytosol)
   Genes: smk:Sinme_0203 or rga:RGR602_PC01755 or aav:Aave_3677 or nen:NCHU2750_35540

13. 4-Hydroxy-2-Oxopentanoate Pyruvate-Lyase (Acetaldehyde-Forming), EC 4.1.3.39
   Pyruvate + Acetaldehyde ⇌ 4-Hydroxy-2-oxovalerate  (cytosol)
   Genes: cohn:KCTCHS21_15630

14. 2,3-Dehydroadipyl-Coa Hydratase, EC 4.2.1.17
   (3S)-3-Hydroxyadipyl-CoA ⇌ 5-Carboxy-2-pentenoyl-CoA + H2O  (cytosol)
   Genes: dex:HWD60_13890

15. trans-Cinnamate,NADH:oxygen oxidoreductase (2,3-hydroxylating), EC 1.14.12.19
   (E)-Cinnamate + NADH + O2 + H+ → cis-3-(3-Carboxyethenyl)-3,5-cyclohexadiene-1,2-diol + NAD  (cytosol)
   Genes: ppsc:EHS13_15120 or ppsc:EHS13_06680 or rgr:FZ934_26505

16. 3-phenylpropanoate,NADH:oxygen oxidoreductase (2,3-hydroxylating), EC 1.14.12.19
   Phenylpropanoate + NADH + O2 + H+ → cis-3-(3-carboxyethyl)-3,5-cyclohexadiene-1,2-diol + NAD  (cytosol)
   Genes: ppsc:EHS13_15120 or ppsc:EHS13_06680 or rgr:FZ934_26505

17. 2-hydroxy-6-ketononotrienedioate hydrolase, EC 3.7.1.-, 3.7.1.14
   2-Hydroxy-6-ketononatrienedioate + H2O → Oxopent-4-enoate + H+ + Fumarate  (cytosol)
   Genes: paeh:H70357_15830

18. 2-Hydroxy-6-Oxonona-2,4-Diene-1,9-Dioate Succinylhydrolase, EC 3.7.1.-, 3.7.1.14
   2-Hydroxy-6-oxonona-2,4-diene-1,9-dioate + H2O → Succinate + H+ + Oxopent-4-enoate  (cytosol)
   Genes: paeh:H70357_15830